One subsystem of EMBL GEMs Paucisalibacillus globulus DSM 18846, a genome-scale metabolic model of Paucisalibacillus globulus DSM 18846: 21 reactions and 12 genes.
The model file names no subsystems; reactions are grouped by the subsystem or pathway that their identifiers have in BiGG, VMH, KEGG or MetaCyc, so a group may be only a fragment of its pathway.

1. Murein D,D-endopeptidase (murein5px4p) (periplasm)
   H2O + Two disacharide linked murein units, pentapeptide crosslinked tetrapeptide (A2pm->D-ala) (middle of chain) => Two linked disacharide pentapeptide and tetrapeptide murein units (uncrosslinked, middle of chain)  (periplasm)
   Genes: WP_026907969.1 or WP_051359318.1

2. Murein D,D-endopeptidase (murein4px4px4p) (periplasm)
   H2O + Three disacharide linked murein units (tetrapeptide crosslinked tetrapeptide (A2pm->D-ala) & tetrapeptide corsslinked tetrapeptide (A2pm->D-ala)) (middle of chain) => Three disacharide linked murein units (tetrapeptide crosslinked tetrapeptide (A2pm->D-ala), one uncrosslinked tetrapaptide) (middle of chain)  (periplasm)
   Genes: WP_026907969.1 or WP_051359318.1

3. Murein lytic transglycosylase (murein4px4p4p) (periplasm)
   Three disacharide linked murein units (tetrapeptide crosslinked tetrapeptide (A2pm->D-ala), one uncrosslinked tetrapaptide) (middle of chain) => N-Acetyl-D-glucosamine(anhydrous)N-Acetylmuramyl-tetrapeptide + Two disacharide linked murein units, tetrapeptide corsslinked tetrapeptide (A2pm->D-ala) (middle of chain)  (periplasm)
   Genes: WP_026906398.1 or WP_026908500.1

4. N-Acetyl-D-glucosamine(anhydrous)N-Acetylmuramyl-tetrapeptide amidase (periplasm)
   N-Acetyl-D-glucosamine(anhydrous)N-Acetylmuramyl-tetrapeptide + H2O => L-alanine-D-glutamate-meso-2,6-diaminoheptanedioate-D-alanine + N-Acetyl-D-glucosamine(anhydrous)N-Acetylmuramic acid  (periplasm)
   Genes: WP_036688398.1 or WP_051359319.1

5. GlcNAc-anhMurNAc tetrapeptide transport in via proton symport (periplasm)
   N-Acetyl-D-glucosamine(anhydrous)N-Acetylmuramyl-tetrapeptide [periplasm] + H+ [periplasm] => N-Acetyl-D-glucosamine(anhydrous)N-Acetylmuramyl-tetrapeptide [cytosol] + H+ [cytosol]

6. N-Acetyl-D-glucosamine(anhydrous)N-Acetylmuramyl-tetrapeptide beta -1,4-N-acetylglucosaminidase
   N-Acetyl-D-glucosamine(anhydrous)N-Acetylmuramyl-tetrapeptide + H2O => N-Acetyl-D-glucosamine + 1,6-anhydrous-N-Acetylmuramyl-tetrapeptide  (cytosol)

7. N-acetylglucosamine kinase, EC 2.7.1.59
   N-Acetyl-D-glucosamine + ATP => N-Acetyl-D-glucosamine 6-phosphate + ADP + H+  (cytosol)

8. Anhydrous-N-Acetylmuramyl-tetrapeptide amidase
   1,6-anhydrous-N-Acetylmuramyl-tetrapeptide + H2O => L-alanine-D-glutamate-meso-2,6-diaminoheptanedioate-D-alanine + 1,6-anhydrous-N-Acetylmuramate  (cytosol)
   Genes: WP_036688398.1 or WP_051359319.1 or WP_084288252.1

9. Tetrapeptide L,D-carboxypeptidase
   L-alanine-D-glutamate-meso-2,6-diaminoheptanedioate-D-alanine + H2O => L-alanine-D-glutamate-meso-2,6-diaminoheptanedioate + D-Alanine  (cytosol)
   Genes: WP_026907698.1

10. UDP-N-acetylmuramate:L-alanyl-gamma-D-glutamyl-meso-diaminopimelate ligase
   L-alanine-D-glutamate-meso-2,6-diaminoheptanedioate + ATP + UDP-N-acetylmuramate => ADP + H+ + Phosphate + UDP-N-acetylmuramoyl-L-alanyl-D-gamma-glutamyl-meso-2,6-diaminopimelate  (cytosol)

11. 1,6-anhydrous-N-Acetylmuramate kinase
   1,6-anhydrous-N-Acetylmuramate + ATP + H2O => N-acetylmuramate 6-phosphate + ADP + H+  (cytosol)
   Genes: WP_026908842.1

12. Anhydrous-N-Acetylmuramyl-tetrapeptide L,D-carboxypeptidase
   1,6-anhydrous-N-Acetylmuramyl-tetrapeptide + H2O => D-Alanine + 1,6-anhydrous-N-Acetylmuramyl-tripeptide  (cytosol)
   Genes: WP_026907698.1

13. Anhydrous-N-Acetylmuramyl-tripeptide amidase
   1,6-anhydrous-N-Acetylmuramyl-tripeptide + H2O => L-alanine-D-glutamate-meso-2,6-diaminoheptanedioate + 1,6-anhydrous-N-Acetylmuramate  (cytosol)
   Genes: WP_036688398.1 or WP_051359319.1 or WP_084288252.1

14. Murein D,D-endopeptidase (murein4px4p) (periplasm)
   H2O + Two disacharide linked murein units, tetrapeptide corsslinked tetrapeptide (A2pm->D-ala) (middle of chain) => Two linked disacharide tetrapeptide murein units (uncrosslinked, middle of chain)  (periplasm)
   Genes: WP_026907969.1 or WP_051359318.1

15. Murein lytic transglycosylase (murein4p4p) (periplasm)
   Two linked disacharide tetrapeptide murein units (uncrosslinked, middle of chain) => 2 N-Acetyl-D-glucosamine(anhydrous)N-Acetylmuramyl-tetrapeptide  (periplasm)
   Genes: WP_026906398.1 or WP_026908500.1

16. Murein L,D-endopeptidase (murein3px3p) (periplasm)
   H2O + Two disacharide linked murein units, tripeptide crosslinked tripeptide (A2pm->A2pm) (middle of chain) => Two linked disacharide tripeptide murein units (uncrosslinked, middle of chain)  (periplasm)
   Genes: WP_026905573.1 or WP_026906168.1 or WP_051359505.1

17. Murein lytic transglycosylase (murein3p3p) (periplasm)
   Two linked disacharide tripeptide murein units (uncrosslinked, middle of chain) => 2 N-Acetyl-D-glucosamine(anhydrous)N-Acetylmuramyl-tripeptide  (periplasm)
   Genes: WP_026906398.1 or WP_026908500.1

18. N-Acetyl-D-glucosamine(anhydrous)N-Acetylmuramyl-tripeptide amidase (periplasm)
   N-Acetyl-D-glucosamine(anhydrous)N-Acetylmuramyl-tripeptide + H2O => L-alanine-D-glutamate-meso-2,6-diaminoheptanedioate + N-Acetyl-D-glucosamine(anhydrous)N-Acetylmuramic acid  (periplasm)
   Genes: WP_036688398.1 or WP_051359319.1

19. Tripeptide (LalaDgluMdap) transport via ABC system (periplasm)
   ATP [cytosol] + H2O [cytosol] + L-alanine-D-glutamate-meso-2,6-diaminoheptanedioate [periplasm] => L-alanine-D-glutamate-meso-2,6-diaminoheptanedioate [cytosol] + ADP [cytosol] + H+ [cytosol] + Phosphate [cytosol]

20. Murein L,D-endopeptidase (murein5px3p) (periplasm)
   H2O + Two disacharide linked murein units, pentapeptide corsslinked tripeptide (A2pm->A2pm) (middle of chain) => Two linked disacharide pentapeptide and tripeptide murein units (uncrosslinked, middle of chain)  (periplasm)
   Genes: WP_026905573.1 or WP_026906168.1 or WP_051359505.1

21. Murein lytic transglycosylase (murein4p3p) (periplasm)
   Two linked disacharide tetrapeptide and tripeptide murein units (uncrosslinked, middle of chain) => N-Acetyl-D-glucosamine(anhydrous)N-Acetylmuramyl-tripeptide + N-Acetyl-D-glucosamine(anhydrous)N-Acetylmuramyl-tetrapeptide  (periplasm)
   Genes: WP_026906398.1 or WP_026908500.1

Genes: WP_026907698.1, WP_036688398.1, WP_051359319.1, WP_084288252.1, WP_026908842.1, WP_026907969.1, WP_051359318.1, WP_026905573.1, WP_026906168.1, WP_051359505.1, WP_026906398.1, WP_026908500.1

Subsystem: Murein Recycling